Vesicle trafficking > endocytic trafficking > ESCRT-mediated sorting > ESCRT-II complex
Chlamydomonas reinhardtii, MapMan bin assignment (PLAZA 5.0)

Identifier: 22.4.1.2
Parent bin: Vesicle trafficking > endocytic trafficking > ESCRT-mediated sorting
Child terms with annotated genes: Vesicle trafficking > endocytic trafficking > ESCRT-mediated sorting > ESCRT-II complex > component VPS22 (1); Vesicle trafficking > endocytic trafficking > ESCRT-mediated sorting > ESCRT-II complex > component VPS25 (1); Vesicle trafficking > endocytic trafficking > ESCRT-mediated sorting > ESCRT-II complex > component VPS36 (1)

Vesicle trafficking > endocytic trafficking > ESCRT-mediated sorting > ESCRT-II complex > component VPS22 (1):
- CHLRE_17g706650v5 (uncharacterized protein)

Vesicle trafficking > endocytic trafficking > ESCRT-mediated sorting > ESCRT-II complex > component VPS25 (1):
CHLRE_02g076400v5

Vesicle trafficking > endocytic trafficking > ESCRT-mediated sorting > ESCRT-II complex > component VPS36 (1):
- CHLRE_03g159750v5 (uncharacterized protein)
